glysoja_006839 targets (part 1 of 2)
Glycine soja, PlantRegMap

Method: promoter scan with the factor's binding motif, no further support

Genes with the motif in their promoter (3047):
glysoja_000005, glysoja_000013, glysoja_000021, glysoja_000027, glysoja_000034, glysoja_000051, glysoja_000056, glysoja_000062, glysoja_000079, glysoja_000098, glysoja_000131, glysoja_000140, glysoja_000145, glysoja_000166, glysoja_000179, glysoja_000187, glysoja_000192, glysoja_000208, glysoja_000228, glysoja_000234, glysoja_000259, glysoja_000283, glysoja_000285, glysoja_000288, glysoja_000298,
glysoja_000303, glysoja_000313, glysoja_000315, glysoja_000338, glysoja_000369, glysoja_000373, glysoja_000385, glysoja_000388, glysoja_000393, glysoja_000416, glysoja_000418, glysoja_000497, glysoja_000500, glysoja_000512, glysoja_000520, glysoja_000521, glysoja_000560, glysoja_000576, glysoja_000577, glysoja_000603, glysoja_000680, glysoja_000722, glysoja_000737, glysoja_000743, glysoja_000814,
glysoja_000836, glysoja_000844, glysoja_000868, glysoja_000877, glysoja_000880, glysoja_000894, glysoja_000910, glysoja_000915, glysoja_000921, glysoja_000937, glysoja_000991, glysoja_000992, glysoja_000994, glysoja_001014, glysoja_001036, glysoja_001044, glysoja_001047, glysoja_001048, glysoja_001063, glysoja_001105, glysoja_001114, glysoja_001139, glysoja_001187, glysoja_001190, glysoja_001221,
glysoja_001228, glysoja_001270, glysoja_001293, glysoja_001306, glysoja_001313, glysoja_001321, glysoja_001348, glysoja_001371, glysoja_001409, glysoja_001414, glysoja_001419, glysoja_001474, glysoja_001482, glysoja_001483, glysoja_001492, glysoja_001553, glysoja_001589, glysoja_001621, glysoja_001622, glysoja_001629, glysoja_001671, glysoja_001699, glysoja_001716, glysoja_001761, glysoja_001772,
glysoja_001817, glysoja_001819, glysoja_001853, glysoja_001873, glysoja_001950, glysoja_001961, glysoja_001988, glysoja_001992, glysoja_002001, glysoja_002003, glysoja_002022, glysoja_002025, glysoja_002027, glysoja_002043, glysoja_002051, glysoja_002057, glysoja_002063, glysoja_002089, glysoja_002091, glysoja_002125, glysoja_002137, glysoja_002139, glysoja_002147, glysoja_002175, glysoja_002177,
glysoja_002194, glysoja_002195, glysoja_002230, glysoja_002241, glysoja_002257, glysoja_002259, glysoja_002268, glysoja_002300, glysoja_002304, glysoja_002328, glysoja_002330, glysoja_002367, glysoja_002406, glysoja_002413, glysoja_002462, glysoja_002492, glysoja_002508, glysoja_002554, glysoja_002566, glysoja_002593, glysoja_002603, glysoja_002609, glysoja_002652, glysoja_002657, glysoja_002660,
glysoja_002664, glysoja_002720, glysoja_002738, glysoja_002766, glysoja_002767, glysoja_002768, glysoja_002783, glysoja_002789, glysoja_002799, glysoja_002807, glysoja_002832, glysoja_002855, glysoja_002874, glysoja_002879, glysoja_002883, glysoja_002888, glysoja_002896, glysoja_002959, glysoja_002996, glysoja_003002, glysoja_003028, glysoja_003062, glysoja_003097, glysoja_003105, glysoja_003124,
glysoja_003150, glysoja_003152, glysoja_003153, glysoja_003169, glysoja_003171, glysoja_003178, glysoja_003180, glysoja_003198, glysoja_003216, glysoja_003240, glysoja_003242, glysoja_003259, glysoja_003273, glysoja_003312, glysoja_003331, glysoja_003336, glysoja_003357, glysoja_003368, glysoja_003371, glysoja_003384, glysoja_003398, glysoja_003410, glysoja_003440, glysoja_003468, glysoja_003470,
glysoja_003473, glysoja_003481, glysoja_003495, glysoja_003514, glysoja_003551, glysoja_003556, glysoja_003571, glysoja_003580, glysoja_003585, glysoja_003591, glysoja_003593, glysoja_003622, glysoja_003628, glysoja_003632, glysoja_003641, glysoja_003652, glysoja_003660, glysoja_003661, glysoja_003668, glysoja_003672, glysoja_003677, glysoja_003680, glysoja_003696, glysoja_003713, glysoja_003720,
glysoja_003738, glysoja_003750, glysoja_003760, glysoja_003775, glysoja_003780, glysoja_003783, glysoja_003791, glysoja_003792, glysoja_003817, glysoja_003822, glysoja_003826, glysoja_003837, glysoja_003838, glysoja_003863, glysoja_003865, glysoja_003900, glysoja_003901, glysoja_003915, glysoja_003916, glysoja_003924, glysoja_003950, glysoja_003955, glysoja_003963, glysoja_003967, glysoja_003991,
glysoja_004022, glysoja_004051, glysoja_004052, glysoja_004057, glysoja_004060, glysoja_004093, glysoja_004129, glysoja_004173, glysoja_004184, glysoja_004198, glysoja_004199, glysoja_004200, glysoja_004285, glysoja_004286, glysoja_004290, glysoja_004324, glysoja_004333, glysoja_004343, glysoja_004367, glysoja_004377, glysoja_004380, glysoja_004381, glysoja_004382, glysoja_004386, glysoja_004442,
glysoja_004463, glysoja_004475, glysoja_004493, glysoja_004528, glysoja_004570, glysoja_004571, glysoja_004582, glysoja_004594, glysoja_004601, glysoja_004603, glysoja_004621, glysoja_004653, glysoja_004679, glysoja_004706, glysoja_004752, glysoja_004806, glysoja_004814, glysoja_004821, glysoja_004829, glysoja_004864, glysoja_004870, glysoja_004872, glysoja_004894, glysoja_004940, glysoja_004941,
glysoja_004966, glysoja_004984, glysoja_005005, glysoja_005050, glysoja_005118, glysoja_005150, glysoja_005166, glysoja_005201, glysoja_005228, glysoja_005230, glysoja_005269, glysoja_005271, glysoja_005280, glysoja_005291, glysoja_005309, glysoja_005384, glysoja_005386, glysoja_005402, glysoja_005406, glysoja_005414, glysoja_005446, glysoja_005468, glysoja_005474, glysoja_005477, glysoja_005493,
glysoja_005518, glysoja_005521, glysoja_005522, glysoja_005530, glysoja_005541, glysoja_005600, glysoja_005604, glysoja_005665, glysoja_005688, glysoja_005705, glysoja_005722, glysoja_005725, glysoja_005733, glysoja_005761, glysoja_005774, glysoja_005781, glysoja_005805, glysoja_005809, glysoja_005841, glysoja_005842, glysoja_005845, glysoja_005846, glysoja_005867, glysoja_005900, glysoja_005903,
glysoja_005926, glysoja_005933, glysoja_005944, glysoja_005995, glysoja_006014, glysoja_006016, glysoja_006019, glysoja_006032, glysoja_006034, glysoja_006042, glysoja_006054, glysoja_006077, glysoja_006080, glysoja_006085, glysoja_006086, glysoja_006098, glysoja_006106, glysoja_006163, glysoja_006192, glysoja_006200, glysoja_006237, glysoja_006238, glysoja_006278, glysoja_006365, glysoja_006366,
glysoja_006393, glysoja_006412, glysoja_006415, glysoja_006474, glysoja_006493, glysoja_006494, glysoja_006496, glysoja_006500, glysoja_006515, glysoja_006529, glysoja_006563, glysoja_006603, glysoja_006611, glysoja_006644, glysoja_006653, glysoja_006678, glysoja_006679, glysoja_006687, glysoja_006692, glysoja_006696, glysoja_006723, glysoja_006794, glysoja_006799, glysoja_006830, glysoja_006834,
glysoja_006845, glysoja_006917, glysoja_006927, glysoja_006931, glysoja_006949, glysoja_006985, glysoja_007001, glysoja_007016, glysoja_007078, glysoja_007093, glysoja_007124, glysoja_007125, glysoja_007133, glysoja_007134, glysoja_007135, glysoja_007146, glysoja_007149, glysoja_007179, glysoja_007198, glysoja_007260, glysoja_007299, glysoja_007308, glysoja_007321, glysoja_007343, glysoja_007371,
glysoja_007387, glysoja_007396, glysoja_007399, glysoja_007418, glysoja_007421, glysoja_007460, glysoja_007478, glysoja_007483, glysoja_007501, glysoja_007508, glysoja_007511, glysoja_007533, glysoja_007538, glysoja_007555, glysoja_007561, glysoja_007564, glysoja_007595, glysoja_007597, glysoja_007604, glysoja_007609, glysoja_007646, glysoja_007659, glysoja_007668, glysoja_007669, glysoja_007673,
glysoja_007675, glysoja_007688, glysoja_007699, glysoja_007725, glysoja_007727, glysoja_007740, glysoja_007774, glysoja_007777, glysoja_007823, glysoja_007826, glysoja_007844, glysoja_007861, glysoja_007866, glysoja_007880, glysoja_007887, glysoja_007895, glysoja_007898, glysoja_007906, glysoja_007912, glysoja_007923, glysoja_007933, glysoja_007945, glysoja_007952, glysoja_007971, glysoja_007972,
glysoja_008001, glysoja_008005, glysoja_008012, glysoja_008034, glysoja_008043, glysoja_008055, glysoja_008064, glysoja_008079, glysoja_008100, glysoja_008113, glysoja_008114, glysoja_008119, glysoja_008149, glysoja_008164, glysoja_008175, glysoja_008214, glysoja_008220, glysoja_008224, glysoja_008295, glysoja_008315, glysoja_008329, glysoja_008346, glysoja_008349, glysoja_008353, glysoja_008370,
glysoja_008371, glysoja_008400, glysoja_008453, glysoja_008459, glysoja_008495, glysoja_008511, glysoja_008547, glysoja_008549, glysoja_008552, glysoja_008578, glysoja_008580, glysoja_008587, glysoja_008588, glysoja_008614, glysoja_008626, glysoja_008666, glysoja_008669, glysoja_008680, glysoja_008716, glysoja_008721, glysoja_008761, glysoja_008766, glysoja_008772, glysoja_008778, glysoja_008781,
glysoja_008802, glysoja_008805, glysoja_008810, glysoja_008814, glysoja_008839, glysoja_008852, glysoja_008863, glysoja_008888, glysoja_008928, glysoja_008930, glysoja_008938, glysoja_008944, glysoja_008955, glysoja_008960, glysoja_008968, glysoja_009003, glysoja_009038, glysoja_009072, glysoja_009079, glysoja_009090, glysoja_009138, glysoja_009141, glysoja_009142, glysoja_009146, glysoja_009152,
glysoja_009160, glysoja_009165, glysoja_009166, glysoja_009174, glysoja_009185, glysoja_009204, glysoja_009223, glysoja_009269, glysoja_009273, glysoja_009311, glysoja_009325, glysoja_009335, glysoja_009341, glysoja_009360, glysoja_009376, glysoja_009378, glysoja_009436, glysoja_009458, glysoja_009475, glysoja_009498, glysoja_009503, glysoja_009518, glysoja_009546, glysoja_009549, glysoja_009577,
glysoja_009585, glysoja_009586, glysoja_009598, glysoja_009611, glysoja_009619, glysoja_009627, glysoja_009630, glysoja_009672, glysoja_009685, glysoja_009693, glysoja_009712, glysoja_009722, glysoja_009735, glysoja_009762, glysoja_009775, glysoja_009787, glysoja_009792, glysoja_009821, glysoja_009830, glysoja_009833, glysoja_009840, glysoja_009841, glysoja_009850, glysoja_009855, glysoja_009863,
glysoja_009885, glysoja_009889, glysoja_009894, glysoja_009924, glysoja_009960, glysoja_009973, glysoja_010011, glysoja_010021, glysoja_010032, glysoja_010033, glysoja_010059, glysoja_010065, glysoja_010075, glysoja_010079, glysoja_010087, glysoja_010105, glysoja_010114, glysoja_010163, glysoja_010166, glysoja_010178, glysoja_010208, glysoja_010215, glysoja_010220, glysoja_010248, glysoja_010253,
glysoja_010276, glysoja_010286, glysoja_010313, glysoja_010326, glysoja_010358, glysoja_010417, glysoja_010428, glysoja_010439, glysoja_010452, glysoja_010499, glysoja_010500, glysoja_010501, glysoja_010511, glysoja_010512, glysoja_010526, glysoja_010527, glysoja_010555, glysoja_010566, glysoja_010568, glysoja_010582, glysoja_010589, glysoja_010613, glysoja_010632, glysoja_010633, glysoja_010651,
glysoja_010659, glysoja_010676, glysoja_010678, glysoja_010683, glysoja_010719, glysoja_010729, glysoja_010735, glysoja_010754, glysoja_010755, glysoja_010756, glysoja_010760, glysoja_010807, glysoja_010833, glysoja_010840, glysoja_010850, glysoja_010884, glysoja_010902, glysoja_010932, glysoja_010940, glysoja_010953, glysoja_010955, glysoja_010967, glysoja_010987, glysoja_011000, glysoja_011024,
glysoja_011063, glysoja_011064, glysoja_011068, glysoja_011093, glysoja_011112, glysoja_011113, glysoja_011122, glysoja_011128, glysoja_011143, glysoja_011149, glysoja_011165, glysoja_011169, glysoja_011176, glysoja_011205, glysoja_011210, glysoja_011219, glysoja_011226, glysoja_011239, glysoja_011283, glysoja_011294, glysoja_011304, glysoja_011312, glysoja_011316, glysoja_011317, glysoja_011319,
glysoja_011322, glysoja_011370, glysoja_011382, glysoja_011460, glysoja_011470, glysoja_011471, glysoja_011475, glysoja_011488, glysoja_011502, glysoja_011504, glysoja_011541, glysoja_011544, glysoja_011570, glysoja_011581, glysoja_011594, glysoja_011627, glysoja_011642, glysoja_011643, glysoja_011671, glysoja_011683, glysoja_011743, glysoja_011761, glysoja_011800, glysoja_011813, glysoja_011828,
glysoja_011830, glysoja_011841, glysoja_011854, glysoja_011867, glysoja_011882, glysoja_011899, glysoja_011901, glysoja_011929, glysoja_011949, glysoja_011968, glysoja_011987, glysoja_011999, glysoja_012017, glysoja_012019, glysoja_012029, glysoja_012034, glysoja_012044, glysoja_012071, glysoja_012095, glysoja_012119, glysoja_012139, glysoja_012141, glysoja_012150, glysoja_012169, glysoja_012206,
glysoja_012216, glysoja_012237, glysoja_012259, glysoja_012277, glysoja_012298, glysoja_012304, glysoja_012307, glysoja_012309, glysoja_012348, glysoja_012360, glysoja_012368, glysoja_012389, glysoja_012412, glysoja_012415, glysoja_012436, glysoja_012469, glysoja_012523, glysoja_012617, glysoja_012718, glysoja_012721, glysoja_012732, glysoja_012750, glysoja_012755, glysoja_012800, glysoja_012816,
glysoja_012819, glysoja_012822, glysoja_012832, glysoja_012836, glysoja_012842, glysoja_012845, glysoja_012857, glysoja_012860, glysoja_012864, glysoja_012890, glysoja_012945, glysoja_012955, glysoja_012990, glysoja_012991, glysoja_013004, glysoja_013018, glysoja_013049, glysoja_013056, glysoja_013088, glysoja_013096, glysoja_013160, glysoja_013174, glysoja_013178, glysoja_013179, glysoja_013214,
glysoja_013238, glysoja_013239, glysoja_013247, glysoja_013251, glysoja_013277, glysoja_013282, glysoja_013285, glysoja_013301, glysoja_013351, glysoja_013379, glysoja_013380, glysoja_013387, glysoja_013391, glysoja_013398, glysoja_013406, glysoja_013423, glysoja_013425, glysoja_013451, glysoja_013473, glysoja_013474, glysoja_013548, glysoja_013565, glysoja_013600, glysoja_013654, glysoja_013655,
glysoja_013658, glysoja_013662, glysoja_013679, glysoja_013680, glysoja_013689, glysoja_013711, glysoja_013722, glysoja_013740, glysoja_013772, glysoja_013785, glysoja_013800, glysoja_013803, glysoja_013822, glysoja_013855, glysoja_013860, glysoja_013861, glysoja_013873, glysoja_013874, glysoja_013925, glysoja_013928, glysoja_013956, glysoja_013957, glysoja_013965, glysoja_013975, glysoja_014008,
glysoja_014026, glysoja_014035, glysoja_014036, glysoja_014039, glysoja_014044, glysoja_014062, glysoja_014085, glysoja_014146, glysoja_014152, glysoja_014180, glysoja_014183, glysoja_014189, glysoja_014211, glysoja_014252, glysoja_014282, glysoja_014310, glysoja_014342, glysoja_014345, glysoja_014361, glysoja_014366, glysoja_014401, glysoja_014423, glysoja_014439, glysoja_014447, glysoja_014455,
glysoja_014524, glysoja_014574, glysoja_014578, glysoja_014622, glysoja_014624, glysoja_014666, glysoja_014670, glysoja_014679, glysoja_014686, glysoja_014706, glysoja_014707, glysoja_014731, glysoja_014733, glysoja_014740, glysoja_014761, glysoja_014764, glysoja_014782, glysoja_014792, glysoja_014800, glysoja_014801, glysoja_014837, glysoja_014839, glysoja_014844, glysoja_014881, glysoja_014903,
glysoja_014916, glysoja_014925, glysoja_014974, glysoja_014977, glysoja_014986, glysoja_015003, glysoja_015012, glysoja_015043, glysoja_015045, glysoja_015046, glysoja_015075, glysoja_015082, glysoja_015097, glysoja_015121, glysoja_015126, glysoja_015156, glysoja_015219, glysoja_015238, glysoja_015256, glysoja_015298, glysoja_015309, glysoja_015339, glysoja_015374, glysoja_015397, glysoja_015402,
glysoja_015410, glysoja_015421, glysoja_015445, glysoja_015453, glysoja_015454, glysoja_015482, glysoja_015505, glysoja_015510, glysoja_015543, glysoja_015553, glysoja_015570, glysoja_015579, glysoja_015589, glysoja_015595, glysoja_015633, glysoja_015645, glysoja_015668, glysoja_015674, glysoja_015693, glysoja_015711, glysoja_015714, glysoja_015734, glysoja_015737, glysoja_015746, glysoja_015759,
glysoja_015793, glysoja_015803, glysoja_015819, glysoja_015821, glysoja_015825, glysoja_015837, glysoja_015855, glysoja_015927, glysoja_015945, glysoja_015948, glysoja_015969, glysoja_015973, glysoja_016035, glysoja_016079, glysoja_016146, glysoja_016234, glysoja_016241, glysoja_016283, glysoja_016288, glysoja_016309, glysoja_016312, glysoja_016313, glysoja_016315, glysoja_016341, glysoja_016378,
glysoja_016397, glysoja_016400, glysoja_016468, glysoja_016469, glysoja_016472, glysoja_016481, glysoja_016497, glysoja_016501, glysoja_016509, glysoja_016521, glysoja_016541, glysoja_016629, glysoja_016641, glysoja_016645, glysoja_016646, glysoja_016652, glysoja_016656, glysoja_016673, glysoja_016674, glysoja_016680, glysoja_016681, glysoja_016702, glysoja_016718, glysoja_016753, glysoja_016762,
glysoja_016766, glysoja_016769, glysoja_016771, glysoja_016773, glysoja_016775, glysoja_016783, glysoja_016789, glysoja_016818, glysoja_016824, glysoja_016829, glysoja_016863, glysoja_016865, glysoja_016870, glysoja_016900, glysoja_016910, glysoja_016921, glysoja_016953, glysoja_016956, glysoja_016976, glysoja_016980, glysoja_017001, glysoja_017038, glysoja_017080, glysoja_017096, glysoja_017160,
glysoja_017202, glysoja_017242, glysoja_017252, glysoja_017262, glysoja_017269, glysoja_017287, glysoja_017289, glysoja_017308, glysoja_017316, glysoja_017322, glysoja_017329, glysoja_017331, glysoja_017336, glysoja_017354, glysoja_017379, glysoja_017380, glysoja_017390, glysoja_017419, glysoja_017463, glysoja_017477, glysoja_017486, glysoja_017488, glysoja_017495, glysoja_017498, glysoja_017504,
glysoja_017567, glysoja_017590, glysoja_017645, glysoja_017652, glysoja_017693, glysoja_017713, glysoja_017717, glysoja_017747, glysoja_017767, glysoja_017792, glysoja_017796, glysoja_017811, glysoja_017819, glysoja_017839, glysoja_017848, glysoja_017857, glysoja_017881, glysoja_017888, glysoja_017975, glysoja_018001, glysoja_018016, glysoja_018020, glysoja_018022, glysoja_018028, glysoja_018030,
glysoja_018041, glysoja_018042, glysoja_018048, glysoja_018052, glysoja_018057, glysoja_018061, glysoja_018072, glysoja_018103, glysoja_018136, glysoja_018177, glysoja_018207, glysoja_018222, glysoja_018227, glysoja_018253, glysoja_018289, glysoja_018296, glysoja_018315, glysoja_018345, glysoja_018349, glysoja_018364, glysoja_018410, glysoja_018412, glysoja_018413, glysoja_018422, glysoja_018426,
glysoja_018444, glysoja_018446, glysoja_018465, glysoja_018504, glysoja_018526, glysoja_018539, glysoja_018541, glysoja_018596, glysoja_018629, glysoja_018638, glysoja_018641, glysoja_018657, glysoja_018659, glysoja_018663, glysoja_018680, glysoja_018701, glysoja_018712, glysoja_018715, glysoja_018728, glysoja_018790, glysoja_018795, glysoja_018822, glysoja_018834, glysoja_018857, glysoja_018865,
glysoja_018903, glysoja_018965, glysoja_018971, glysoja_018984, glysoja_018995, glysoja_019022, glysoja_019032, glysoja_019042, glysoja_019057, glysoja_019070, glysoja_019102, glysoja_019115, glysoja_019124, glysoja_019148, glysoja_019149, glysoja_019186, glysoja_019194, glysoja_019195, glysoja_019234, glysoja_019237, glysoja_019245, glysoja_019248, glysoja_019257, glysoja_019292, glysoja_019308,
glysoja_019350, glysoja_019355, glysoja_019361, glysoja_019382, glysoja_019416, glysoja_019442, glysoja_019451, glysoja_019463, glysoja_019469, glysoja_019472, glysoja_019501, glysoja_019514, glysoja_019520, glysoja_019535, glysoja_019544, glysoja_019564, glysoja_019565, glysoja_019569, glysoja_019572, glysoja_019575, glysoja_019582, glysoja_019588, glysoja_019595, glysoja_019602, glysoja_019609,
glysoja_019623, glysoja_019643, glysoja_019654, glysoja_019662, glysoja_019727, glysoja_019728, glysoja_019734, glysoja_019770, glysoja_019773, glysoja_019790, glysoja_019795, glysoja_019824, glysoja_019825, glysoja_019851, glysoja_019863, glysoja_019867, glysoja_019875, glysoja_019894, glysoja_019920, glysoja_019933, glysoja_019973, glysoja_019999, glysoja_020009, glysoja_020013, glysoja_020029,
glysoja_020056, glysoja_020086, glysoja_020114, glysoja_020160, glysoja_020166, glysoja_020201, glysoja_020208, glysoja_020211, glysoja_020239, glysoja_020287, glysoja_020288, glysoja_020305, glysoja_020335, glysoja_020338, glysoja_020348, glysoja_020351, glysoja_020358, glysoja_020370, glysoja_020404, glysoja_020416, glysoja_020422, glysoja_020436, glysoja_020471, glysoja_020479, glysoja_020486,
glysoja_020493, glysoja_020515, glysoja_020523, glysoja_020565, glysoja_020585, glysoja_020597, glysoja_020614, glysoja_020627, glysoja_020637, glysoja_020638, glysoja_020649, glysoja_020656, glysoja_020658, glysoja_020701, glysoja_020756, glysoja_020762, glysoja_020766, glysoja_020768, glysoja_020782, glysoja_020829, glysoja_020830, glysoja_020832, glysoja_020843, glysoja_020853, glysoja_020868,
glysoja_020892, glysoja_020923, glysoja_020930, glysoja_020932, glysoja_020968, glysoja_020975, glysoja_020977, glysoja_021009, glysoja_021012, glysoja_021020, glysoja_021028, glysoja_021031, glysoja_021046, glysoja_021047, glysoja_021103, glysoja_021108, glysoja_021154, glysoja_021160, glysoja_021182, glysoja_021188, glysoja_021208, glysoja_021219, glysoja_021226, glysoja_021232, glysoja_021234,
glysoja_021236, glysoja_021256, glysoja_021280, glysoja_021286, glysoja_021303, glysoja_021304, glysoja_021351, glysoja_021373, glysoja_021419, glysoja_021427, glysoja_021459, glysoja_021460, glysoja_021483, glysoja_021485, glysoja_021488, glysoja_021523, glysoja_021527, glysoja_021538, glysoja_021558, glysoja_021585, glysoja_021599, glysoja_021606, glysoja_021607, glysoja_021614, glysoja_021632,
glysoja_021684, glysoja_021736, glysoja_021752, glysoja_021756, glysoja_021760, glysoja_021781, glysoja_021785, glysoja_021788, glysoja_021795, glysoja_021805, glysoja_021828, glysoja_021832, glysoja_021852, glysoja_021876, glysoja_021879, glysoja_021922, glysoja_021956, glysoja_021961, glysoja_021965, glysoja_021967, glysoja_021986, glysoja_022011, glysoja_022067, glysoja_022076, glysoja_022079,
glysoja_022081, glysoja_022090, glysoja_022092, glysoja_022108, glysoja_022110, glysoja_022113, glysoja_022124, glysoja_022174, glysoja_022191, glysoja_022214, glysoja_022225, glysoja_022226, glysoja_022247, glysoja_022248, glysoja_022260, glysoja_022262, glysoja_022289, glysoja_022310, glysoja_022320, glysoja_022341, glysoja_022398, glysoja_022402, glysoja_022420, glysoja_022421, glysoja_022444,
glysoja_022465, glysoja_022474, glysoja_022477, glysoja_022493, glysoja_022526, glysoja_022557, glysoja_022567, glysoja_022568, glysoja_022585, glysoja_022587, glysoja_022592, glysoja_022613, glysoja_022617, glysoja_022619, glysoja_022682, glysoja_022685, glysoja_022703, glysoja_022708, glysoja_022712, glysoja_022737, glysoja_022742, glysoja_022743, glysoja_022757, glysoja_022758, glysoja_022765,
glysoja_022768, glysoja_022788, glysoja_022834, glysoja_022883, glysoja_022910, glysoja_022918, glysoja_022961, glysoja_022979, glysoja_023006, glysoja_023030, glysoja_023034, glysoja_023037, glysoja_023039, glysoja_023078, glysoja_023108, glysoja_023122, glysoja_023126, glysoja_023128, glysoja_023140, glysoja_023147, glysoja_023174, glysoja_023215, glysoja_023222, glysoja_023238, glysoja_023252,
glysoja_023255, glysoja_023273, glysoja_023274, glysoja_023283, glysoja_023324, glysoja_023359, glysoja_023410, glysoja_023428, glysoja_023450, glysoja_023453, glysoja_023515, glysoja_023526, glysoja_023542, glysoja_023553, glysoja_023571, glysoja_023592, glysoja_023595, glysoja_023647, glysoja_023666, glysoja_023668, glysoja_023670, glysoja_023679, glysoja_023691, glysoja_023693, glysoja_023706,
glysoja_023707, glysoja_023717, glysoja_023727, glysoja_023729, glysoja_023730, glysoja_023738, glysoja_023742, glysoja_023773, glysoja_023823, glysoja_023863, glysoja_023909, glysoja_023931, glysoja_023949, glysoja_023950, glysoja_023965, glysoja_023967, glysoja_023980, glysoja_023981, glysoja_024002, glysoja_024008, glysoja_024026, glysoja_024034, glysoja_024039, glysoja_024046, glysoja_024066,
glysoja_024073, glysoja_024095, glysoja_024146, glysoja_024157, glysoja_024159, glysoja_024168, glysoja_024175, glysoja_024183, glysoja_024184, glysoja_024233, glysoja_024254, glysoja_024259, glysoja_024270, glysoja_024273, glysoja_024279, glysoja_024323, glysoja_024331, glysoja_024333, glysoja_024338, glysoja_024367, glysoja_024373, glysoja_024390, glysoja_024394, glysoja_024398, glysoja_024407,
glysoja_024411, glysoja_024419, glysoja_024432, glysoja_024450, glysoja_024462, glysoja_024482, glysoja_024492, glysoja_024500, glysoja_024502, glysoja_024514, glysoja_024516, glysoja_024535, glysoja_024536, glysoja_024544, glysoja_024545, glysoja_024559, glysoja_024583, glysoja_024585, glysoja_024589, glysoja_024598, glysoja_024602, glysoja_024644, glysoja_024690, glysoja_024694, glysoja_024715,
glysoja_024750, glysoja_024754, glysoja_024779, glysoja_024789, glysoja_024801, glysoja_024806, glysoja_024842, glysoja_024854, glysoja_024877, glysoja_024881, glysoja_024894, glysoja_024952, glysoja_024964, glysoja_024987, glysoja_024991, glysoja_025044, glysoja_025050, glysoja_025071, glysoja_025079, glysoja_025134, glysoja_025136, glysoja_025144, glysoja_025157, glysoja_025186, glysoja_025194
